Pathway: Lysine degradation - Roseateles sp. DAIF2
KEGG pathway kia00310
Organism: Roseateles sp. DAIF2 (Prokaryotes > Bacteria > Betaproteobacteria > Roseateles)
Derived from the reference map by orthology, which does not show that the pathway is active here.
Class: Metabolism > Amino acid metabolism

Lysine degradation, bacteria, L-lysine => glutarate => succinate/acetyl-CoA (module M00957, partly present):
1) L-Lysine => 5-Aminopentanamide. Reaction R00449. No gene is listed for this step.
2) 5-Aminopentanamide => 5-Aminopentanoate. Reaction R02273. No gene is listed for this step.
3) 5-Aminopentanoate <=> 5-Oxopentanoate. 5-Aminopentanoate + 2-Oxoglutarate <=> 5-Oxopentanoate + L-Glutamate (R02274, EC 2.6.1.48). Catalysed by 4-aminobutyrate aminotransferase / (S)-3-amino-2-methylpropionate transaminase / 5-aminovalerate transaminase: G8A07_23580.
4) 5-Oxopentanoate <=> Glutarate. 5-Oxopentanoate + NAD+ + H2O <=> Glutarate + NADH + H+ (R02401, EC 1.2.1.20). Catalysed by succinate-semialdehyde dehydrogenase / glutarate-semialdehyde dehydrogenase: G8A07_09080.
5) Glutarate + 2-Oxoglutarate => (S)-2-Hydroxyglutarate + Succinate. Reaction R12216. No gene is listed for this step.
6) (S)-2-Hydroxyglutarate => 2-Oxoglutarate. Reaction R12217. No gene is listed for this step.
7) From the product of step 4: Glutarate => Glutaryl-CoA. Glutarate + Succinyl-CoA <=> Glutaryl-CoA + Succinate (R13035, EC 2.8.3.-). Catalysed by glutaryl-CoA transferase: G8A07_24725.
8) Glutaryl-CoA => Crotonoyl-CoA. Glutaryl-CoA + Electron-transferring flavoprotein <=> Crotonoyl-CoA + Reduced electron-transferring flavoprotein + CO2 (R02488, EC 1.3.8.6). Catalysed by glutaryl-CoA dehydrogenase: G8A07_17920.
9) Crotonoyl-CoA => (S)-3-Hydroxybutanoyl-CoA. (S)-3-Hydroxybutanoyl-CoA <=> Crotonoyl-CoA + H2O (R03026, EC 4.2.1.17). Catalysed by enoyl-CoA hydratase: G8A07_07025; 3-hydroxyacyl-CoA dehydrogenase / enoyl-CoA hydratase / 3-hydroxybutyryl-CoA epimerase: G8A07_05670.
10) (S)-3-Hydroxybutanoyl-CoA <=> Acetoacetyl-CoA. (S)-3-Hydroxybutanoyl-CoA + NAD+ <=> Acetoacetyl-CoA + NADH + H+ (R01975, EC 1.1.1.35). Catalysed by 3-hydroxyacyl-CoA dehydrogenase / enoyl-CoA hydratase / 3-hydroxybutyryl-CoA epimerase: G8A07_05670.
11) Acetoacetyl-CoA => Acetyl-CoA. 2 Acetyl-CoA <=> CoA + Acetoacetyl-CoA (R00238, EC 2.3.1.9). Catalysed by acetyl-CoA C-acetyltransferase: G8A07_05375, G8A07_05675, G8A07_07935, G8A07_20100.

Further reactions:
* D-Lysine <=> 6-Amino-2-oxohexanoate (R13034). Catalysed by D-lysine oxidase: G8A07_16475.
* Delta1-Piperideine-2-carboxylate => L-Pipecolate. L-Pipecolate + NADP+ <=> Delta1-Piperideine-2-carboxylate + NADPH + H+ (R02203, EC 1.5.1.1). Catalysed by 1-piperideine-2-carboxylate/1-pyrroline-2-carboxylate reductase [NAD(P)H]: G8A07_07865.
* L-2-Aminoadipate 6-semialdehyde <=> L-2-Aminoadipate (R13037). Catalysed by L-aminoadipate-semialdehyde dehydrogenase: G8A07_25070.
* [Dihydrolipoyllysine-residue succinyltransferase] S-glutaryldihydrolipoyllysine => Glutaryl-CoA. Glutaryl-CoA + Enzyme N6-(dihydrolipoyl)lysine <=> CoA + [Dihydrolipoyllysine-residue succinyltransferase] S-glutaryldihydrolipoyllysine (R02571, EC 2.3.1.61). Catalysed by 2-oxoglutarate dehydrogenase E2 component (dihydrolipoamide succinyltransferase): odhB (G8A07_19700).
* Enzyme N6-(dihydrolipoyl)lysine => Enzyme N6-(lipoyl)lysine. Enzyme N6-(dihydrolipoyl)lysine + NAD+ <=> Enzyme N6-(lipoyl)lysine + NADH + H+ (R07618, EC 1.8.1.4). Catalysed by dihydrolipoyl dehydrogenase: G8A07_03160, lpdA (G8A07_07835), lpdA (G8A07_19695).
* D-Lysine <=> 6-Amino-2-oxohexanoate. D-Lysine + 2-Oxo acid <=> 6-Amino-2-oxohexanoate + D-Amino acid (R02851, EC 2.6.1.21). Catalysed by D-alanine transaminase: G8A07_24810.
* Delta1-Piperideine-2-carboxylate => L-Pipecolate. L-Pipecolate + NAD+ <=> Delta1-Piperideine-2-carboxylate + NADH + H+ (R02201, EC 1.5.1.1). Catalysed by 1-piperideine-2-carboxylate/1-pyrroline-2-carboxylate reductase [NAD(P)H]: G8A07_07865.
* 4-Trimethylammoniobutanal => 4-Trimethylammoniobutanoate. 4-Trimethylammoniobutanal + NAD+ + H2O <=> 4-Trimethylammoniobutanoate + NADH + H+ (R03283, EC 1.2.1.3). Catalysed by aldehyde dehydrogenase (NAD+): G8A07_04280.
